DUMP biosynthesis in Micromonospora chersina

Class: Pyrimidine metabolism. Proteins placed by automatic annotation (unreviewed entries).

Sub-pathway: dUMP from dCTP
Step 1 of 1: dCTP deaminase (dUMP-forming) (EC 3.5.4.30). Genes: dcd (GA0070603_3899, A0A1C6VF94)
  dCTP + 2 H2O = dUMP + NH4(+) + diphosphate [RHEA:19205]

Sub-pathway: dUMP from dCTP (dUTP route)
Step 2 of 2: dUTP diphosphatase (EC 3.6.1.23). Genes: dut (GA0070603_2400, A0A1C6UTN9)
  dUTP + H2O = dUMP + diphosphate + H(+) [RHEA:10248]
